A KEGG organism pathway
Organism: Mesorhizobium japonicum MAFF 303099 (Prokaryotes > Bacteria > Alphaproteobacteria > Mesorhizobium)
The steps and any description are KEGG's general ones. This genome's genes are matched to them by orthology.

Genes
  mlr4495: DNA polymerase III epsilon chain [K02342; EC 2.7.7.7]
  mll0870: DNA polymerase III alpha subunit [K02337; EC 2.7.7.7]
  mlr5503: DNA polymerase III tau [K02343; EC 2.7.7.7]
  mll0423: DNA polymerase III, delta prime subunit [K02341; EC 2.7.7.7]
  mlr4475: weak similarity to DNA polymerase III, delta subunit [K02340; EC 2.7.7.7]
  mlr7869: unknown protein [K02339; EC 2.7.7.7]
  mll5580: DNA polymerase III beta subunit [K02338; EC 2.7.7.7]
  replicative DNA helicase (mll7836): DnaB [K02314; EC 5.6.2.3]
  mll2467: DNA primase [K02316; EC 2.7.7.101]
  mll0743: single-strand DNA-binding protein [K03111]
  mlr7504: ribonuclease H [K03469; EC 3.1.26.4]
  mll7416: ribonuclease HII [K03470; EC 3.1.26.4]
  mlr3298: DNA polymerase I [K02335; EC 2.7.7.7]
  mll1539: DNA ligase [K01972; EC 6.5.1.2]

The pathway described above: DNA replication - Mesorhizobium japonicum MAFF 303099
KEGG pathway mlo03030
Class: Genetic Information Processing > Replication and repair
